glutaminyl-tRNAgln biosynthesis via transamidation

Organism: Saccharum spontaneum
Source: WildsugarcaneCyc enzyme list, placed on PMN pathways by enzyme name (computationally predicted pathway/genome database)

Identifier: PWY-5921
Pathway class: Aminoacyl-tRNA Charging
Linked pathways: L-glutamate -> L-glutamate Biosynthesis
Evidence in the reference record: computational

Summary (from the reference record of this pathway):
The production of glutaminyl-tRNA-gln can occur in two different ways. In Gram-negative bacteria and in the cytosol of eukaryotic cells, there are separate tRNA synthetases for charging tRNAgln with L-glutamine and tRNAGlu with L-glutamate (see tRNA charging). However, Gram-positive bacteria (such as Bacillus subtilis), archaea and the chloroplasts and mitochondria of eukaryotic cells lack a synthetase for charging tRNAgln with L-glutamine (although in some protists and fungi, it is imported from the cytosol into mitochondria). This results in a misacylation of tRNAgln with L-glutamate by a nondiscriminating glutamyl-tRNAGlx synthetase. A second enzyme, glutamyl-tRNAGln amidotransferase, is used to transamidate the misacylated glutamyl-tRNA(gln) to glutaminyl-tRNA-gln. In [PMID 9342321] and in [PMID 18441100]). Other tRNA-dependent amino acid transformations have been reported for asparaginyl-tRNA, selenocysteinyl-tRNA and formylmethionyl-tRNA (reviewed in [PMID 9048478]).

Steps:
1. a tRNAGln + L-glutamate + ATP => an L-glutamyl-[tRNAGln] + AMP + diphosphate (EC 6.1.1.24; RXN-9386)
   no enzyme is linked to this step in the database
2. ATP + an L-glutamyl-[tRNAGln] => a 5-phosphooxy-L-glutamyl-[tRNAGln] + ADP (RXN-20082)
   no enzyme is linked to this step in the database
3. L-glutamine + H2O => L-glutamate + ammonia + H+ (EC 3.5.1.38, 3.5.1.2; GLUTAMIN-RXN)
   enzyme: glutaminase, encoded by SSPON.02G0029290-3D, SSPON.01G0054230-1C, SSPON.04G0019340-3C, SSPON.01G0024310-1A, SSPON.01G0025950-1A, SSPON.01G0024310-3C, SSPON.03G0009080-1A, SSPON.03G0010050-1A, SSPON.03G0012910-1A, SSPON.01G0057210-1D, SSPON.01G0038840-1P, SSPON.01G0038840-2D, SSPON.01G0054230-2D, SSPON.01G0024310-4D, SSPON.01G0025950-3D, SSPON.03G0009080-2B, SSPON.02G0001660-1A, SSPON.02G0001660-1P, SSPON.05G0013940-1A, SSPON.05G0013950-1A, SSPON.05G0013980-1A, SSPON.02G0007640-1A, SSPON.06G0013500-4D, SSPON.06G0014920-3D, SSPON.06G0015180-1P, SSPON.01G0037840-1P, SSPON.06G0015180-3D, SSPON.05G0019820-1A, SSPON.05G0022390-1B, SSPON.01G0038840-1B, SSPON.07G0001680-1A, SSPON.03G0032520-1B, SSPON.07G0002560-1A, SSPON.07G0001680-1P, SSPON.03G0012910-2B, SSPON.07G0006130-1A, SSPON.05G0027250-1B, SSPON.05G0019820-2B, SSPON.07G0016690-1A, SSPON.03G0009080-1P, SSPON.07G0001680-2B, SSPON.01G0024310-2B, SSPON.07G0021890-1B, SSPON.02G0026110-1A, SSPON.02G0028480-1A, SSPON.01G0025950-2B, SSPON.03G0037190-1B, SSPON.02G0029290-1A, SSPON.05G0013940-1P, SSPON.05G0013940-2C, SSPON.05G0027250-1P, SSPON.05G0027250-2C, SSPON.05G0033820-1C, SSPON.05G0018630-2C, SSPON.02G0001660-2B, SSPON.05G0002190-1P, SSPON.05G0022380-1P, SSPON.05G0022380-2D, SSPON.05G0036600-1C, SSPON.05G0036610-1C, SSPON.05G0036620-1C, SSPON.05G0036630-1C, SSPON.07G0016690-1P, SSPON.07G0016690-2C, SSPON.01G0037840-1B, SSPON.03G0009080-2P, SSPON.07G0002550-3C, SSPON.01G0037840-2C, SSPON.01G0037840-2P, SSPON.03G0009070-2C, SSPON.03G0009080-3C, SSPON.03G0010050-2C, SSPON.03G0010050-3D, SSPON.02G0038170-1B, SSPON.07G0016690-3D, SSPON.03G0032520-2C, SSPON.01G0024310-1P, SSPON.03G0012910-3C, SSPON.02G0026110-2B, SSPON.06G0014920-1A, SSPON.06G0015180-1A, SSPON.03G0037190-2C, SSPON.08G0010330-1A, SSPON.06G0015180-2B, SSPON.03G0009080-4D, SSPON.08G0010330-2B, SSPON.07G0001680-3D, SSPON.07G0002560-2D, SSPON.02G0049000-1C, SSPON.08G0021490-1B, SSPON.01G0000020-1A, SSPON.03G0032520-3D, SSPON.06G0014920-2C, SSPON.03G0047280-1D, SSPON.02G0026110-3C, SSPON.02G0029290-1P, SSPON.02G0028480-2C, SSPON.02G0029290-2C, SSPON.08G0010330-1P, SSPON.08G0010340-1P, SSPON.08G0021490-2D, SSPON.02G0038170-2D, SSPON.02G0056070-1D, SSPON.04G0019340-1A, SSPON.04G0019340-2B, SSPON.02G0026110-4D
4. a 5-phosphooxy-L-glutamyl-[tRNAGln] + ammonium => an L-glutaminyl-[tRNAGln] + phosphate + H+ (RXN-20083)
   no enzyme is linked to this step in the database
   follows step 2

Genes (106): SSPON.02G0029290-3D, SSPON.01G0054230-1C, SSPON.04G0019340-3C, SSPON.01G0024310-1A, SSPON.01G0025950-1A, SSPON.01G0024310-3C, SSPON.03G0009080-1A, SSPON.03G0010050-1A, SSPON.03G0012910-1A, SSPON.01G0057210-1D, SSPON.01G0038840-1P, SSPON.01G0038840-2D, SSPON.01G0054230-2D, SSPON.01G0024310-4D, SSPON.01G0025950-3D, SSPON.03G0009080-2B, SSPON.02G0001660-1A, SSPON.02G0001660-1P, SSPON.05G0013940-1A, SSPON.05G0013950-1A, SSPON.05G0013980-1A, SSPON.02G0007640-1A, SSPON.06G0013500-4D, SSPON.06G0014920-3D, SSPON.06G0015180-1P, SSPON.01G0037840-1P, SSPON.06G0015180-3D, SSPON.05G0019820-1A, SSPON.05G0022390-1B, SSPON.01G0038840-1B, SSPON.07G0001680-1A, SSPON.03G0032520-1B, SSPON.07G0002560-1A, SSPON.07G0001680-1P, SSPON.03G0012910-2B, SSPON.07G0006130-1A, SSPON.05G0027250-1B, SSPON.05G0019820-2B, SSPON.07G0016690-1A, SSPON.03G0009080-1P, SSPON.07G0001680-2B, SSPON.01G0024310-2B, SSPON.07G0021890-1B, SSPON.02G0026110-1A, SSPON.02G0028480-1A, SSPON.01G0025950-2B, SSPON.03G0037190-1B, SSPON.02G0029290-1A, SSPON.05G0013940-1P, SSPON.05G0013940-2C, SSPON.05G0027250-1P, SSPON.05G0027250-2C, SSPON.05G0033820-1C, SSPON.05G0018630-2C, SSPON.02G0001660-2B, SSPON.05G0002190-1P, SSPON.05G0022380-1P, SSPON.05G0022380-2D, SSPON.05G0036600-1C, SSPON.05G0036610-1C, SSPON.05G0036620-1C, SSPON.05G0036630-1C, SSPON.07G0016690-1P, SSPON.07G0016690-2C, SSPON.01G0037840-1B, SSPON.03G0009080-2P, SSPON.07G0002550-3C, SSPON.01G0037840-2C, SSPON.01G0037840-2P, SSPON.03G0009070-2C, SSPON.03G0009080-3C, SSPON.03G0010050-2C, SSPON.03G0010050-3D, SSPON.02G0038170-1B, SSPON.07G0016690-3D, SSPON.03G0032520-2C, SSPON.01G0024310-1P, SSPON.03G0012910-3C, SSPON.02G0026110-2B, SSPON.06G0014920-1A, SSPON.06G0015180-1A, SSPON.03G0037190-2C, SSPON.08G0010330-1A, SSPON.06G0015180-2B, SSPON.03G0009080-4D, SSPON.08G0010330-2B, SSPON.07G0001680-3D, SSPON.07G0002560-2D, SSPON.02G0049000-1C, SSPON.08G0021490-1B, SSPON.01G0000020-1A, SSPON.03G0032520-3D, SSPON.06G0014920-2C, SSPON.03G0047280-1D, SSPON.02G0026110-3C, SSPON.02G0029290-1P, SSPON.02G0028480-2C, SSPON.02G0029290-2C, SSPON.08G0010330-1P, SSPON.08G0010340-1P, SSPON.08G0021490-2D, SSPON.02G0038170-2D, SSPON.02G0056070-1D, SSPON.04G0019340-1A, SSPON.04G0019340-2B, SSPON.02G0026110-4D
